# Protein translocation > chloroplast > inner envelope TIC translocation system > regulatory factor (Tic22)

Organism: Oryza sativa ssp. indica
Source: MapMan bin assignment (PLAZA 5.0)

Genes assigned to this bin (2):
- OsR498G0611848000.01
- OsR498G0714024700.01

Identifier: 23.1.3.6
Parent bin: Protein translocation > chloroplast > inner envelope TIC translocation system
